# Base excision repair - Parerythrobacter aurantius
KEGG pathway paui03410
Organism: Parerythrobacter aurantius (Prokaryotes > Bacteria > Alphaproteobacteria > Parerythrobacter)
The steps and any description are KEGG's general ones. This genome's genes are matched to them by orthology.
Only part of this genome's gene assignments is listed here.
Class: Genetic Information Processing > Replication and repair

Genes
* ligA (WAB17_11045): DNA ligase (NAD+) [K01972; EC 6.5.1.2]
* polA (WAB17_04850): DNA polymerase I [K02335; EC 2.7.7.7]
* ung (WAB17_06965): uracil-DNA glycosylase [K03648; EC 3.2.2.27]
* recJ (WAB17_12780): single-stranded-DNA-specific exonuclease [K07462; EC 3.1.-.-]
* mutM (WAB17_03500): formamidopyrimidine-DNA glycosylase [K10563; EC 3.2.2.23, 4.2.99.18]
* nth (WAB17_03540): endonuclease III [K10773; EC 3.2.2.-, 4.2.99.18]
